Sulfoquinovose metabolism - Sphingomonas morindae
KEGG pathway smor00566
Organism: Sphingomonas morindae (Prokaryotes > Bacteria > Alphaproteobacteria > Sphingomonas)
Derived from the reference map by orthology, which does not show that the pathway is active here.
Only part of this genome's gene assignments is listed here.

## Reactions
(2R)-3-Sulfolactate <=> 3-Sulfopyruvate. (2R)-3-Sulfolactate + NAD+ <=> 3-Sulfopyruvate + NADH + H+ (R07136, EC 1.1.1.37). Catalysed by malate dehydrogenase: mdh (LHA26_03785).

## Other genes on the map
LHA26_17270: alpha-glucosidase [K15922; EC 3.2.1.199]
LHA26_17265: LLM class flavin-dependent oxidoreductase [K26058; EC 1.14.14.181]
